# Sulfur metabolism - Leptidea sinapis (Wood White)
KEGG pathway lsin00920
Organism: Leptidea sinapis (Wood White) (Eukaryotes > Animals > Insects > Lepidoptera)
Projected from a reference pathway through KEGG orthologs, so not all of it need apply to this organism.
Class: Metabolism > Energy metabolism

Sulfur is an essential element for life and the metabolism of organic sulfur compounds plays an important role in the global sulfur cycle. Sulfur occurs in various oxidation states ranging from +6 in sulfate to -2 in sulfide (H2S). Sulfate reduction can occur in both an energy consuming assimilatory pathway and an energy producing dissimilatory pathway. The assimilatory pathway, which is found in a wide range of organisms, produces reduced sulfur compounds for the biosynthesis of S-containing amino acids and does not lead to direct excretion of sulfide. In the dissimilatory pathway, which is restricted to obligatory anaerobic bacterial and archaeal lineages, sulfate (or sulfur) is the terminal electron acceptor of the respiratory chain producing large quantities of inorganic sulfide. Both pathways start from the activation of sulfate by reaction with ATP to form adenylyl sulfate (APS). In the assimilatory pathway APS is converted to 3'-phosphoadenylyl sulfate (PAPS) and then reduced to sulfite, and sulfite is further reduced to sulfide by the assimilatory sulfite reductase. In the dissimilatory pathway APS is directly reduced to sulfite, and sulfite is further reduced to sulfide by the dissimilatory sulfite reductase. The capacity for oxidation of sulfur is quite widespread among bacteria and archaea, comprising phototrophs and chemolithoautotrophs. The SOX (sulfur-oxidation) system is a well-known sulfur oxidation pathway and is found in both photosynthetic and non-photosynthetic sulfur-oxidizing bacteria. Green sulfur bacteria and purple sulfur bacteria carry out anoxygenic photosynthesis with reduced sulfur compounds such as sulfide and elemental sulfur, as well as thiosulfate (in some species with the SOX system), as the electron donor for photoautotrophic growth. In some chemolithoautotrophic sulfur oxidizers (such as Thiobacillus denitrificans), it has been suggested that dissimilatory sulfur reduction enzymes operate in the reverse direction, forming a sulfur oxidation pathway from sulfite to APS and then to sulfate.

Reactions:
Sulfate <=> Adenylyl sulfate. ATP + Sulfate <=> Diphosphate + Adenylyl sulfate (R00529, EC 2.7.7.4). Catalysed by 3'-phosphoadenosine 5'-phosphosulfate synthase: Papss (126977381).
Adenylyl sulfate => 3'-Phosphoadenylyl sulfate. ATP + Adenylyl sulfate <=> ADP + 3'-Phosphoadenylyl sulfate (R00509, EC 2.7.1.25). Catalysed by 3'-phosphoadenosine 5'-phosphosulfate synthase: Papss.
O-Acetyl-L-serine + Hydrogen sulfide => L-Cysteine. O-Acetyl-L-serine + Hydrogen sulfide <=> L-Cysteine + Acetate (R00897, EC 2.5.1.47). Catalysed by cysteine synthase: 126966256, 126966257, 126966258, 126970323.
3'-Phosphoadenylyl sulfate => Adenylyl sulfate. 3'-Phosphoadenylyl sulfate + H2O <=> Adenylyl sulfate + Orthophosphate (R00508, EC 3.1.3.7). Catalysed by 3'(2'), 5'-bisphosphate nucleotidase: 126972558; Golgi-resident PAP phosphatase: 126965419.
Sulfite => Sulfate. Sulfite + Oxygen + H2O <=> Sulfate + Hydrogen peroxide (R00533, EC 1.8.3.1). Catalysed by sulfite oxidase: shop (126968689).
Hydrogen sulfide => S-Sulfanylglutathione. Hydrogen sulfide + Glutathione + Quinone <=> S-Sulfanylglutathione + Hydroquinone (R11929, EC 1.8.5.8). Catalysed by eukaryotic sulfide quinone oxidoreductase: Sqor (126979151), 126979152.
S-Sulfanylglutathione => Sulfite. S-Sulfanylglutathione + Oxygen + H2O <=> Glutathione + Sulfite (R08678, EC 1.13.11.18). Catalysed by sulfur dioxygenase: 126974132.
Methanethiol => Hydrogen sulfide. Methanethiol + Oxygen + H2O <=> Hydrogen sulfide + Formaldehyde + Hydrogen peroxide (R01851, EC 1.8.3.4). Catalysed by methanethiol oxidase: 126970307.
